MapMan bin: Multi-process regulation > circadian clock system > evening oscillator protein (TOC1)
Species: Acer truncatum
Database: MapMan bin assignment (PLAZA 5.0)
Identifier: 27.1.3
Parent bin: Multi-process regulation > circadian clock system

Genes assigned to this bin (1):
- Atru.chr9.336
